EMBL GEMs Pantoea ananatis LMG 20103: Tyrosine metabolism
Organism: Pantoea ananatis LMG 20103
3 reactions and 2 genes.
The model file names no subsystems; reactions are grouped by the subsystem or pathway that their identifiers have in BiGG, VMH, KEGG or MetaCyc, so a group may be only a fragment of its pathway.

1. 4 carboxy 2 hydroxymuconate 6 semialdehyde dehydrogenase, EC 1.2.1.60
   H2O + NAD+ + 2-Hydroxy-5-carboxymethylmuconate-Semialdehyde → 2 H+ + NADH + 5-Carboxymethyl-2-hydroxymuconate  (cytosol)

2. 2-hydroxyhepta-2,4-diene-1,7-dioate isomerase
   2-Hydroxyhepta-2-4-dienedioate ⇌ 2-Oxohept-3-ene-1,7-dioate  (cytosol)
   Genes: WP_013026004.1

3. 2-oxo-hept-3-ene-1,7-dioate hydratase, EC 4.2.1.-
   H2O + 2-Oxohept-3-ene-1,7-dioate → 2,4-Dihydroxyhept-2-enedioate  (cytosol)
   Genes: WP_041457569.1